NADH dehydrogenase in Roseitalea porphyridii MA7-20

Genome GCF_004331955.1 (Alphaproteobacteria); 15 of 15 orthologous groups present.

- NuoB, NADH:ubiquinone oxidoreductase 20 kD subunit (chain B) or related Fe-S oxidoreductase (COG0377; EC 7.1.1.2): E0E05_RS07220 (WP_131616103.1, 192 aa)
  a ubiquinone + NADH + 5 H(+)(in) = a ubiquinol + NAD(+) + 4 H(+)(out)
- NuoD, NADH:ubiquinone oxidoreductase 49 kD subunit (chain D) (COG0649; EC 7.1.1.2): E0E05_RS07235 (WP_131616106.1, 396 aa)
  a ubiquinone + NADH + 5 H(+)(in) = a ubiquinol + NAD(+) + 4 H(+)(out)
- NuoK, NADH:ubiquinone oxidoreductase subunit 11 or 4L (chain K) (COG0713; EC 7.1.1.2): E0E05_RS07285 (WP_039723359.1, 102 aa)
  a ubiquinone + NADH + 5 H(+)(in) = a ubiquinol + NAD(+) + 4 H(+)(out)
- NuoA, NADH:ubiquinone oxidoreductase subunit 3 (chain A) (COG0838; EC 7.1.1.2): E0E05_RS07215 (WP_131616102.1, 121 aa)
  a ubiquinone + NADH + 5 H(+)(in) = a ubiquinol + NAD(+) + 4 H(+)(out)
- NuoJ, NADH:ubiquinone oxidoreductase subunit 6 (chain J) (COG0839; EC 7.1.1.2): E0E05_RS07280 (WP_192900453.1, 208 aa)
  a ubiquinone + NADH + 5 H(+)(in) = a ubiquinol + NAD(+) + 4 H(+)(out)
- NuoC, NADH:ubiquinone oxidoreductase 27 kD subunit (chain C) (COG0852; EC 7.1.1.2): E0E05_RS07225 (WP_131616104.1, 203 aa)
  a ubiquinone + NADH + 5 H(+)(in) = a ubiquinol + NAD(+) + 4 H(+)(out)
- NuoH, NADH:ubiquinone oxidoreductase subunit 1 (chain H) (COG1005; EC 7.1.1.2): E0E05_RS07270 (WP_039723361.1, 344 aa)
  a ubiquinone + NADH + 5 H(+)(in) = a ubiquinol + NAD(+) + 4 H(+)(out)
- NuoN, NADH:ubiquinone oxidoreductase subunit 2 (chain N) (COG1007; EC 7.1.1.2): E0E05_RS07300 (WP_131616114.1, 480 aa)
  a ubiquinone + NADH + 5 H(+)(in) = a ubiquinol + NAD(+) + 4 H(+)(out)
- NuoM, NADH:ubiquinone oxidoreductase subunit 4 (chain M) (COG1008; EC 7.1.1.2): E0E05_RS07295 (WP_131616113.1, 506 aa)
  a ubiquinone + NADH + 5 H(+)(in) = a ubiquinol + NAD(+) + 4 H(+)(out)
- NuoL, Membrane H+-translocase/NADH:ubiquinone oxidoreductase subunit 5 (chain L)/Multisubunit Na+/H+ antiporter, MnhA subunit (COG1009; EC 7.1.1.2): E0E05_RS00015 (WP_131614817.1, 520 aa), E0E05_RS05295 (WP_131615770.1, 798 aa), E0E05_RS07290 (WP_131616112.1, 669 aa)
  a ubiquinone + NADH + 5 H(+)(in) = a ubiquinol + NAD(+) + 4 H(+)(out)
- NuoG, NADH dehydrogenase/NADH:ubiquinone oxidoreductase 75 kD subunit (chain G) (COG1034; EC 7.1.1.2): E0E05_RS07265 (WP_131616111.1, 695 aa)
  a ubiquinone + NADH + 5 H(+)(in) = a ubiquinol + NAD(+) + 4 H(+)(out)
- NuoI, Formate hydrogenlyase subunit 6/NADH:ubiquinone oxidoreductase 23 kD subunit (chain I) (COG1143; EC 7.1.1.2): E0E05_RS07275 (WP_039723360.1, 163 aa)
  a ubiquinone + NADH + 5 H(+)(in) = a ubiquinol + NAD(+) + 4 H(+)(out)
- NuoF, NADH:ubiquinone oxidoreductase, NADH-binding 51 kD subunit (chain F) (COG1894; EC 7.1.1.2): E0E05_RS04480 (WP_131615631.1, 559 aa), E0E05_RS07250 (WP_131616109.1, 434 aa)
  a ubiquinone + NADH + 5 H(+)(in) = a ubiquinol + NAD(+) + 4 H(+)(out)
- NuoE, NADH:ubiquinone oxidoreductase 24 kD subunit (chain E) (COG1905; EC 7.1.1.2): E0E05_RS04480 (WP_131615631.1, 559 aa), E0E05_RS07240 (WP_131616107.1, 466 aa)
  a ubiquinone + NADH + 5 H(+)(in) = a ubiquinol + NAD(+) + 4 H(+)(out)
- NDUFA12, NADH:ubiquinone oxidoreductase NDUFA12 subunit (Leigh syndrome) (COG3761): E0E05_RS07530 (WP_131616153.1, 132 aa)
